NADH dehydrogenase in Candidatus Caldarchaeum subterraneum

Genome GCA_000270325.1 (Nitrososphaerota); 8 of 15 orthologous groups present.

- NuoB, NADH:ubiquinone oxidoreductase 20 kD subunit (chain B) or related Fe-S oxidoreductase (COG0377; EC 7.1.1.2): CSUB_C1509 (BAJ51360.1, 168 aa)
- NuoD, NADH:ubiquinone oxidoreductase 49 kD subunit (chain D) (COG0649; EC 7.1.1.2): CSUB_C1511 (BAJ51362.1, 405 aa)
- NuoK, NADH:ubiquinone oxidoreductase subunit 11 or 4L (chain K) (COG0713; EC 7.1.1.2): CSUB_C1674 (BAJ51525.1, 105 aa)
- NuoA, NADH:ubiquinone oxidoreductase subunit 3 (chain A) (COG0838; EC 7.1.1.2): CSUB_C1482 (BAJ51333.1, 124 aa)
- NuoC, NADH:ubiquinone oxidoreductase 27 kD subunit (chain C) (COG0852; EC 7.1.1.2): CSUB_C1510 (BAJ51361.1, 161 aa)
- NuoH, NADH:ubiquinone oxidoreductase subunit 1 (chain H) (COG1005; EC 7.1.1.2): CSUB_C1483 (BAJ51334.1, 343 aa)
- NuoL, Membrane H+-translocase/NADH:ubiquinone oxidoreductase subunit 5 (chain L)/Multisubunit Na+/H+ antiporter, MnhA subunit (COG1009; EC 7.1.1.2): CSUB_C1288 (BAJ51139.1, 637 aa)
- NuoI, Formate hydrogenlyase subunit 6/NADH:ubiquinone oxidoreductase 23 kD subunit (chain I) (COG1143; EC 7.1.1.2): CSUB_C1485 (BAJ51336.1, 302 aa)
Not found in this genome: NuoJ (COG0839), NuoN (COG1007), NuoM (COG1008), NuoG (COG1034), NuoF (COG1894), NuoE (COG1905), NDUFA12 (COG3761)
